A KEGG organism pathway
Organism: Triplophysa dalaica (Eukaryotes > Animals > Fishes > Cypriniformes)
The steps and any description are KEGG's general ones. This genome's genes are matched to them by orthology.

[Interactions and regulation (reference wiring, genes placed by orthology)]
* The complex of igf1rb/igf1ra + ins/130426124 [INS] activates irs1 group (irs1, irs4a, irs4b, irs2b).
* The complex of igf1rb/igf1ra + ins/130426124 [INS] indirectly activates hrasa group (hrasa, hrasb, kras, nras, mrasa, mrasb, rras, rras2, zgc:55558).
* irs1 group activates pik3cd group (pik3cd, pik3ca, pik3cb, pik3r2, pik3r1, pik3r3b, zgc:158659).
* pik3cd group activates Phosphatidylinositol-3,4,5-trisphosphate by phosphorylation.
* Phosphatidylinositol-3,4,5-trisphosphate activates pdpk1b/pdpk1a.
* pdpk1b/pdpk1a activates akt3b group (akt3b, akt2l, akt3a, akt2, akt1, 130434336 [AKT]) by phosphorylation.
* akt3b group inhibits the complex of tsc2 + tsc1b/tsc1a by phosphorylation.
* The complex of tsc2 + tsc1b/tsc1a inhibits rheb.
* rheb activates the complex of rptor + deptor/si:dkeyp-97e7.9 + mtor + akt1s1 + mlst8.
* The complex of rptor + deptor/si:dkeyp-97e7.9 + mtor + akt1s1 + mlst8 activates igbp1 and rps6kb1a/rps6kb1b/130439200 [RPS6KB].
* The complex of rptor + deptor/si:dkeyp-97e7.9 + mtor + akt1s1 + mlst8 inhibits ulk1a/ulk1b/ulk2 and atg13 by phosphorylation.
* rps6kb1a/rps6kb1b/130439200 [RPS6KB] indirectly inhibits irs1 group.
* igbp1 activates ppp2cab/ppp2cb/ppp2caa.
* ppp2cab/ppp2cb/ppp2caa inhibits ulk1a/ulk1b/ulk2 by dephosphorylation.
* ulk1a/ulk1b/ulk2 activates atg2b/atg2a, rb1cc1, atg13, becn1, ambra1b and smcr8b/smcr8a by phosphorylation.
* ulk1a/ulk1b/ulk2 activates atg14.
* ulk1a/ulk1b/ulk2 binds atg101.
* atg13 activates atg9b/atg9a, atg14 and vmp1.
* atg13 binds rb1cc1 and atg101.
* rb1cc1 activates atg16l1/atg16l2.
* vmp1 activates becn1.
* becn1 activates nrbf2b and pik3c3.
* nrbf2b activates pik3c3.
* pik3c3 activates 1-Phosphatidyl-D-myo-inositol by phosphorylation.
* atg14 activates nrbf2b.
* atg14 binds becn1.
* atg2b/atg2a binds wipi1 group (wipi1, wipi2, wdr45, wdr45b).
* wipi1 group activates atg16l1/atg16l2.
* ambra1b activates becn1 by phosphorylation.
* ambra1b activates traf6.
* traf6 activates ulk1a/ulk1b/ulk2 by ubiquitination.
* hrasa group indirectly activates pdpk1b/pdpk1a.
* hrasa group activates raf1a/raf1b.
* raf1a/raf1b activates map2k1/map2k2b/map2k2a by phosphorylation.
* map2k1/map2k2b/map2k2a activates mapk1/mapk3 by phosphorylation.
* mapk1/mapk3 activates the complex of tsc2 + tsc1b/tsc1a by phosphorylation.
* ptena/ptenb inhibits Phosphatidylinositol-3,4,5-trisphosphate by dephosphorylation.
* deptor/si:dkeyp-97e7.9 inhibits mtor.
* The complex of tbk1 + tank activates smcr8b/smcr8a by phosphorylation.
* The complex of c9orf72 + wdr41 + smcr8b/smcr8a activates rab8a/rab39ba/rab39bb.
* rab8a/rab39ba/rab39bb binds GDP.
* rab8a/rab39ba/rab39bb binds GTP.
* rab8a/rab39ba/rab39bb activates sqstm1.
* rab1aa group (rab1aa, rab1bb, rab1ab, zgc:171927) activates c9orf72.
* c9orf72 binds ulk1a/ulk1b/ulk2, atg13 and rb1cc1.
* hif1al/hif1aa/hif1ab indirectly activates ddit4 and bnip4/bnip3/zgc:73226.
* bnip4/bnip3/zgc:73226 inhibits rheb and the complex of bcl2a/bcl2b + bcl2l1.
* The complex of bcl2a/bcl2b + bcl2l1 inhibits becn1.
* ddit4 activates the complex of tsc2 + tsc1b/tsc1a.
* prkcdb/prkcda activates mapk9/mapk10/mapk8a.
* mapk9/mapk10/mapk8a inhibits the complex of bcl2a/bcl2b + bcl2l1 by phosphorylation.
* The complex of rraga + rragcb/rragca/rragd activates the complex of rptor + deptor/si:dkeyp-97e7.9 + mtor + akt1s1 + mlst8.
* mlst8 binds mtor.
* stk11 activates prkaa1/prkaa2 by phosphorylation.
* prkaa1/prkaa2 activates the complex of tsc2 + tsc1b/tsc1a by phosphorylation.
* prkaa1/prkaa2 inhibits rptor by phosphorylation.
* rptor binds mtor.
* 130407607 [CAMKK2] activates prkaa1/prkaa2 by phosphorylation.
* map3k7 activates prkaa1/prkaa2 by phosphorylation.
* prkacba group (prkacba, prkacab, prkacbb, prkacaa) inhibits prkaa1/prkaa2, ulk1a/ulk1b/ulk2, atg13 and gabarapl2 group (gabarapl2, gabarapa, gabarapb, map1lc3c, map1lc3a, map1lc3b, map1lc3cl, zgc:92606) by phosphorylation.
* prkacba group activates akt1s1 by phosphorylation.
* akt1s1 inhibits mtor and rptor.
* itpr1b/itpr1a inhibits becn1.
* tp53inp2b activates vmp1 and gabarapl2 group.
* stx17 activates atg14.
* supt20h activates atg9b/atg9a.
* sh3glb1a/sh3glb1b activates uvrag and atg9b/atg9a.
* uvrag indirectly inhibits atg14.
* uvrag activates rubcn and becn1.
* rubcn indirectly inhibits pik3c3.
* ern2/130425899 [ERN1] indirectly activates mapk9/mapk10/mapk8a.
* eif2ak3 activates eif2s1b/eif2s1a by phosphorylation.
* eif2ak4 activates eif2s1b/eif2s1a by phosphorylation.
* dapk2b group (dapk2b, dapk3, dapk1, dapk2a, si:dkey-240h12.4) activates becn1 by phosphorylation.
* bada/badb inhibits the complex of bcl2a/bcl2b + bcl2l1.
* hmgb1a/hmgb1b activates becn1.
* pik3r4 activates pik3c3.
* mtmr4/mtmr3/130418851 [MTMR3_4] inhibits 1-Phosphatidyl-1D-myo-inositol 3-phosphate by dephosphorylation.
* 1-Phosphatidyl-1D-myo-inositol 3-phosphate activates wipi1 group and zfyve1/si:ch211-11n16.2.
* atg7 activates atg12 and gabarapl2 group.
* atg10 activates atg12.
* atg16l1/atg16l2 binds atg12.
* rab33ba/rab33bb activates atg16l1/atg16l2.
* The complex of atg12 + atg16l1/atg16l2 activates atg3.
* The complex of atg12 + atg16l1/atg16l2 indirectly activates gabarapl2 group.
* atg3 activates gabarapl2 group.
* prkcq indirectly activates gabarapl2 group.
* atg4a group (atg4a, atg4c, atg4b, atg4db, atg4da) activates gabarapl2 group.
* cflara/cflarb inhibits atg3.
* Phosphatidylethanolamine binds gabarapl2 group.
* gabarapl2 group binds sqstm1 group (sqstm1, nbr1b, nbr1a, optn, calcoco2, tax1bp1a, tax1bp1b, wdfy3).
* sqstm1 group binds uba52 group (uba52, rps27a, ubc, ubb).
* stx17 binds snap29.
* snap29 binds vamp8/si:ch73-234b20.5.
* ykt6 binds snap29.
* snap29 binds stx7l.
* gabarapl2 group binds epg5, plekhm1, vps11 group (vps11, vps16, vps18, vps33a, vps39, vps41), birc6 and gorasp1b/gorasp1a/gorasp2.
* epg5 binds rab7a group (rab7a, rab7b, si:dkey-13a21.4, zgc:100918).
* gorasp1b/gorasp1a/gorasp2 binds lamp1a/lamp1b.
* vps11 group binds rab7a group.
* plekhm1 binds rab7a group.

[Genes]
* pik3c3 (130417814): phosphatidylinositol 3-kinase catalytic subunit type 3 [K00914; EC 2.7.1.137]
* pik3cd (130409365): phosphatidylinositol 4,5-bisphosphate 3-kinase catalytic subunit delta isoform [K00922; EC 2.7.1.153]
* zgc:158659 (130409785): phosphatidylinositol 4,5-bisphosphate 3-kinase catalytic subunit alpha isoform [K00922; EC 2.7.1.153]
* pik3ca (130410123): phosphatidylinositol 4,5-bisphosphate 3-kinase catalytic subunit alpha isoform [K00922; EC 2.7.1.153]
* pik3cb (130428689): phosphatidylinositol 4,5-bisphosphate 3-kinase catalytic subunit beta isoform isoform X1 [K00922; EC 2.7.1.153]
* ptena (130436473): phosphatidylinositol-3,4,5-trisphosphate 3-phosphatase and dual-specificity protein phosphatase PTEN [K01110; EC 3.1.3.16, 3.1.3.48, 3.1.3.67]
* ptenb (130438846): phosphatidylinositol-3,4,5-trisphosphate 3-phosphatase and dual-specificity protein phosphatase PTEN [K01110; EC 3.1.3.16, 3.1.3.48, 3.1.3.67]
* ctsbb (130434089): cathepsin B [K01363; EC 3.4.22.1]
* ctsba (130437144): cathepsin B [K01363; EC 3.4.22.1]
* ctsla (130419086): cathepsin L [K01365; EC 3.4.22.15]
* ctsll (130419540): cathepsin L [K01365; EC 3.4.22.15]
* cts12 (130429605): cathepsin L [K01365; EC 3.4.22.15]
* ctsl.1 (130436613): cathepsin L [K01365; EC 3.4.22.15]
* napsa (130426883): cathepsin D [K01379; EC 3.4.23.5]
* ctsd (130435381): cathepsin D [K01379; EC 3.4.23.5]
* bada (130407982): Bcl-2-antagonist of cell death [K02158]
* badb (130432938): Bcl-2-antagonist of cell death [K02158]
* bcl2a (130413545): apoptosis regulator Bcl-2a [K02161]
* bcl2b (130418423): apoptosis regulator Bcl-2 [K02161]
* pik3r2 (130417757): phosphatidylinositol 3-kinase regulatory subunit beta [K02649]
* pik3r1 (130418890): phosphatidylinositol 3-kinase regulatory subunit alpha [K02649]
* pik3r3b (130424413): phosphoinositide-3-kinase, regulatory subunit 3b (gamma) [K02649]
* hrasa (130414027): HRas proto-oncogene, GTPase a [K02833]
* hrasb (130419842): HRas proto-oncogene, GTPase b [K02833]
* uba52 (130417709): ubiquitin-60S ribosomal protein L40 [K02927]
* rps27a (130425073): ubiquitin-40S ribosomal protein S27a [K02977]
* traf6 (130427828): TNF receptor-associated factor 6 [K03175; EC 2.3.2.27]
* eif2s1b (130434132): eukaryotic translation initiation factor 2 subunit 1b [K03237]
* eif2s1a (130436842): eukaryotic translation initiation factor 2 subunit 1a [K03237]
* prkacba (130410614): protein kinase, cAMP-dependent, catalytic, beta a isoform X1 [K04345; EC 2.7.11.11]
* prkacab (130413532): cAMP-dependent protein kinase catalytic subunit alpha [K04345; EC 2.7.11.11]
* prkacbb (130417496): protein kinase, cAMP-dependent, catalytic, beta b [K04345; EC 2.7.11.11]
* prkacaa (130425532): protein kinase, cAMP-dependent, catalytic, alpha, genome duplicate a [K04345; EC 2.7.11.11]
* raf1a (130409011): raf-1 proto-oncogene, serine/threonine kinase a [K04366; EC 2.7.11.1]
* raf1b (130410117): RAF proto-oncogene serine/threonine-protein kinase isoform X1 [K04366; EC 2.7.11.1]
* map2k1 (130435775): dual specificity mitogen-activated protein kinase kinase 1 [K04368; EC 2.7.12.2]
* map2k2b (130418373): dual specificity mitogen-activated protein kinase kinase 2b [K04369; EC 2.7.12.2]
* map2k2a (130430266): dual specificity mitogen-activated protein kinase kinase 2a [K04369; EC 2.7.12.2]
* mapk1 (130419097): mitogen-activated protein kinase 1 [K04371; EC 2.7.11.24]
* mapk3 (130425784): mitogen-activated protein kinase 3 [K04371; EC 2.7.11.24]
* ppp2cab (130408427): serine/threonine-protein phosphatase 2A catalytic subunit alpha isoform [K04382; EC 3.1.3.16]
* ppp2cb (130411757): serine/threonine-protein phosphatase 2A catalytic subunit beta isoform [K04382; EC 3.1.3.16]
* ppp2caa (130437680): protein phosphatase 2 catalytic subunit alpha a [K04382; EC 3.1.3.16]
* map3k7 (130434139): mitogen-activated protein kinase kinase kinase 7 isoform X1 [K04427; EC 2.7.11.25]
* mapk9 (130407470): mitogen-activated protein kinase 9 isoform X1 [K04440; EC 2.7.11.24]
* mapk10 (130407541): mitogen-activated protein kinase 10 isoform X1 [K04440; EC 2.7.11.24]
* mapk8a (130431875): mitogen-activated protein kinase 8 isoform X1 [K04440; EC 2.7.11.24]
* akt3b (130409315): RAC-gamma serine/threonine-protein kinase [K04456; EC 2.7.11.1]
* akt2l (130411987): v-akt murine thymoma viral oncogene homolog 2, like [K04456; EC 2.7.11.1]
* akt3a (130431267): RAC-gamma serine/threonine-protein kinase [K04456; EC 2.7.11.1]
* 130434336: RAC-alpha serine/threonine-protein kinase isoform X1 [K04456; EC 2.7.11.1]
* akt2 (130435926): RAC-beta serine/threonine-protein kinase [K04456; EC 2.7.11.1]
* akt1 (130437305): RAC-alpha serine/threonine-protein kinase [K04456; EC 2.7.11.1]
* ins (130419090): insulin [K04526]
* 130426124: insulin [K04526]
* bcl2l1 (130409090): bcl-2-like protein 1 [K04570]
* rps6kb1a (130411350): ribosomal protein S6 kinase beta [K04688; EC 2.7.11.1]
* rps6kb1b (130429203): ribosomal protein S6 kinase beta [K04688; EC 2.7.11.1]
* 130439200: ribosomal protein S6 kinase beta [K04688; EC 2.7.11.1]
* cflara (130410019): CASP8 and FADD-like apoptosis regulator [K04724]
* cflarb (130427509): CASP8 and FADD-like apoptosis regulator [K04724]
* itpr1b (130410803): inositol 1,4,5-triphosphate receptor type 1 [K04958]
* itpr1a (130424954): inositol 1,4,5-triphosphate receptor type 1 [K04958]
* igf1rb (130417899): insulin-like growth factor 1b receptor [K05087; EC 2.7.10.1]
* igf1ra (130435165): insulin-like growth factor 1a receptor [K05087; EC 2.7.10.1]
* tbk1 (130421166): serine\/threonine-protein kinase TBK1 isoform X1 [K05410; EC 2.7.11.10]
* prkcdb (130409928): novel protein kinase C delta type [K06068; EC 2.7.11.13]
* prkcda (130424967): novel protein kinase C delta type [K06068; EC 2.7.11.13]
* pdpk1b (130413523): 3-phosphoinositide dependent protein kinase 1b isoform X1 [K06276; EC 2.7.11.1]
* pdpk1a (130426641): 3-phosphoinositide-dependent protein kinase 1a [K06276; EC 2.7.11.1]
* lamp1a (130411946): lysosome-associated membrane glycoprotein 1a [K06528]
* lamp1b (130427473): lysosome-associated membrane glycoprotein 1b [K06528]
* irs4a (130407956): insulin receptor substrate 2 [K07187]
* irs4b (130420717): insulin receptor substrate 2 [K07187]
* irs2b (130427189): insulin receptor substrate 2 [K07187]
* prkaa1 (130419077): 5'-AMP-activated protein kinase catalytic subunit alpha-1 [K07198; EC 2.7.11.31]
* prkaa2 (130434127): 5'-AMP-activated protein kinase catalytic subunit alpha-2 [K07198; EC 2.7.11.31]
* mtor (130439920): serine\/threonine-protein kinase mTOR [K07203; EC 2.7.11.1]
* rptor (130424409): regulatory-associated protein of mTOR isoform X1 [K07204]
* tsc1b (130407983): tuberous sclerosis 1 [K07206]
* tsc1a (130419134): tuberous sclerosis 1 [K07206]
* tsc2 (130433910): tuberous sclerosis 2 [K07207]
* rheb (130413409): Ras homolog enriched in brain [K07208]
* stk11 (130417545): serine/threonine-protein kinase 11 [K07298; EC 2.7.11.1]
* 130407607: calcium/calmodulin-dependent protein kinase kinase 2 [K07359; EC 2.7.11.17]
* kras (130414055): GTPase KRas isoform X1 [K07827]
* zgc:55558 (130425672): GTPase KRas [K07827]
* nras (130439916): GTPase NRas [K07828]
* rras (130426611): ras-related protein R-Ras [K07830]
* rras2 (130427220): ras-related protein R-Ras2 [K07830]
* mrasa (130427464): ras-related protein M-Ras isoform X1 [K07831]
* mrasb (130430313): ras-related protein M-Ras [K07831]
* rab1aa (130409732): RAB1A, member RAS oncogene family a [K07874]
* rab1bb (130412024): RAB1B, member RAS oncogene family b [K07874]
* zgc:171927 (130428472): ras-related protein ORAB-1 [K07874]
* rab1ab (130431220): ras-related protein Rab-1A [K07874]
* si:dkey-13a21.4 (130409933): ras-related protein Rab-7a isoform X1 [K07897; EC 3.6.5.2]
* rab7a (130410225): ras-related protein Rab-7a [K07897; EC 3.6.5.2]
* zgc:100918 (130411344): ras-related protein rab7-like [K07897; EC 3.6.5.2]
* rab7b (130440192): ras-related protein Rab-7b [K07897; EC 3.6.5.2]
* rab8a (130417581): ras-related protein Rab-8A [K07901]
* rab33ba (130437701): RAB33B, member RAS oncogene family a [K07920]
* rab33bb (130439422): ras-related protein Rab-33B [K07920]
* rab39ba (130407519): RAB39B, member RAS oncogene family a [K07925]
* rab39bb (130420281): RAB39B, member RAS oncogene family b [K07925]
* mlst8 (130438997): target of rapamycin complex subunit lst8 isoform X1 [K08266]
* hif1al (130428342): LOW QUALITY PROTEIN: hypoxia inducible factor 1 subunit alpha, like [K08268]
* hif1aa (130431605): LOW QUALITY PROTEIN: hypoxia inducible factor 1 subunit alpha a [K08268]
* hif1ab (130433920): hypoxia inducible factor 1 subunit alpha b isoform X1 [K08268]
* ulk2 (130428471): serine\/threonine-protein kinase ULK2 isoform X1 [K08269; EC 2.7.11.1]
* ddit4 (130439024): DNA-damage-inducible transcript 4 [K08270]
* atg13 (130424347): autophagy-related protein 13 isoform X1 [K08331]
* pik3r4 (130433132): phosphoinositide 3-kinase regulatory subunit 4 isoform X1 [K08333; EC 2.7.11.1]
* becn1 (130438948): beclin-1 isoform X1 [K08334]
* atg12 (130433127): ubiquitin-like protein ATG12 [K08336]
* atg7 (130410605): ubiquitin-like modifier-activating enzyme ATG7 [K08337]
* gabarapl2 (130414278): gamma-aminobutyric acid receptor-associated protein-like 2 [K08341]
* gabarapa (130419525): GABA(A) receptor-associated protein a [K08341]
* gabarapb (130428794): GABA(A) receptor-associated protein b [K08341]
* zgc:92606 (130433524): gamma-aminobutyric acid receptor-associated protein-like 1 [K08341]
* atg4a (130407965): cysteine protease ATG4A [K08342; EC 3.4.22.-]
* atg4c (130425216): cysteine protease ATG4C [K08342; EC 3.4.22.-]
* atg4b (130425248): cysteine protease ATG4B isoform X1 [K08342; EC 3.4.22.-]
* atg4db (130425938): cysteine protease atg4da isoform X1 [K08342; EC 3.4.22.-]
* atg4da (130439071): cysteine protease atg4da [K08342; EC 3.4.22.-]
* atg3 (130424948): ubiquitin-like-conjugating enzyme ATG3 [K08343]
* stx7l (130434956): syntaxin-7 [K08488]
* stx17 (130433426): syntaxin-17 isoform X1 [K08491]
* snap29 (130439892): synaptosomal-associated protein 29 isoform X1 [K08509]
* si:ch73-234b20.5 (130411781): vesicle-associated membrane protein 8 [K08512]
* vamp8 (130419873): vesicle-associated membrane protein 8 [K08512]
* ykt6 (130411949): synaptobrevin homolog YKT6 [K08516]
* ubc (130411882): polyubiquitin-C [K08770]
* ubb (130418919): polyubiquitin-B [K08770]
* dapk2b (130414222): death-associated protein kinase [K08803; EC 2.7.11.1]
* si:dkey-240h12.4 (130415412): death-associated protein kinase [K08803; EC 2.7.11.1]
* dapk3 (130417611): death-associated protein kinase [K08803; EC 2.7.11.1]
* dapk1 (130419594): death-associated protein kinase [K08803; EC 2.7.11.1]
* dapk2a (130430021): death-associated protein kinase [K08803; EC 2.7.11.1]
* ern2 (130409820): serine/threonine-protein kinase/endoribonuclease IRE1 [K08852; EC 2.7.11.1, 3.1.26.-]
* 130425899: serine/threonine-protein kinase/endoribonuclease IRE1-like isoform X1 [K08852; EC 2.7.11.1, 3.1.26.-]
* eif2ak3 (130431638): eukaryotic translation initiation factor 2-alpha kinase 3 [K08860; EC 2.7.11.1]
* map1lc3c (130410050): microtubule-associated proteins 1A\/1B light chain 3C [K10435]
* map1lc3a (130410516): microtubule-associated proteins 1A\/1B light chain 3A [K10435]
* map1lc3b (130413850): microtubule-associated proteins 1A\/1B light chain 3B [K10435]
* map1lc3cl (130438206): microtubule-associated proteins 1A\/1B light chain 3C [K10435]
* birc6 (130437357): baculoviral IAP repeat-containing protein 6 [K10586; EC 2.3.2.23]
* hmgb1a (130412211): high mobility group protein B1a [K10802]
* hmgb1b (130428578): high mobility group protein B1b [K10802]
* sh3glb1a (130413684): endophilin-B1a [K11248]
* sh3glb1b (130418281): endophilin-B1b isoform X1 [K11248]
* tank (130427309): TRAF family member-associated NF-kappa-B activator [K12650]
* sqstm1 (130437809): sequestosome-1 [K14381]
* zgc:73226 (130420125): BCL2\/adenovirus E1B 19 kDa protein-interacting protein 3 [K15464]
* bnip4 (130436651): BCL2 interacting protein 4 [K15464]
* bnip3 (130439028): BCL2\/adenovirus E1B 19 kDa protein-interacting protein 3 isoform X1 [K15464]
* irs1 (130428812): insulin receptor substrate 1 [K16172]
* akt1s1 (130426981): uncharacterized protein akt1s1 [K16184]
* rraga (130428721): Ras-related GTP-binding protein A/B [K16185]
* rragcb (130415479): Ras-related GTP-binding protein C/D [K16186]
* rragca (130433587): Ras-related GTP-binding protein C/D [K16186]
* rragd (130437423): Ras-related GTP-binding protein C/D [K16186]
* eif2ak4 (130436813): eukaryotic translation initiation factor 2-alpha kinase 4 [K16196; EC 2.7.11.1]
* rb1cc1 (130413200): RB1-inducible coiled-coil protein 1 [K17589]
* si:ch211-11n16.2 (130429287): zinc finger FYVE domain-containing protein 1 isoform X1 [K17603]
* zfyve1 (130434145): zinc finger FYVE domain-containing protein 1 [K17603]
* igbp1 (130419354): immunoglobulin-binding protein 1 [K17606]
* atg10 (130411586): ubiquitin-like-conjugating enzyme ATG10 [K17888]
* atg14 (130437444): beclin 1-associated autophagy-related key regulator isoform X1 [K17889]
* atg16l1 (130428855): LOW QUALITY PROTEIN: autophagy-related protein 16-1 [K17890]
* atg2b (130436590): autophagy-related protein 2 homolog B isoform X1 [K17906]
* atg2a (130437710): autophagy-related protein 2 homolog A [K17906]
* atg9b (130413083): autophagy-related protein 9B isoform X1 [K17907]
* atg9a (130425161): autophagy-related protein 9A [K17907]
* wipi1 (130425809): WD repeat domain phosphoinositide-interacting protein 1 isoform X1 [K17908]
* wipi2 (130426065): WD repeat domain phosphoinositide-interacting protein 2 isoform X1 [K17908]
* ambra1b (130414300): activating molecule in BECN1-regulated autophagy protein 1B [K17985]
* nbr1b (130426595): next to BRCA1 gene 1 protein isoform X1 [K17987]
* nbr1a (130438904): NBR1 autophagy cargo receptor a isoform X1 [K17987]
* prkcq (130420528): novel protein kinase C theta type [K18052; EC 2.7.11.13]
* 130418851: myotubularin-related protein 3/4 [K18082; EC 3.1.3.48, 3.1.3.64, 3.1.3.95]
* mtmr4 (130419397): myotubularin-related protein 3/4 [K18082; EC 3.1.3.48, 3.1.3.64, 3.1.3.95]
* mtmr3 (130440162): myotubularin-related protein 3/4 [K18082; EC 3.1.3.48, 3.1.3.64, 3.1.3.95]
* rubcn (130429411): run domain Beclin-1-interacting and cysteine-rich domain-containing protein isoform X1 [K19330]
* atg101 (130412161): autophagy-related protein 101 [K19730]
* optn (130420263): optineurin [K19946]
* vps11 (130411998): vacuolar protein sorting-associated protein 11 homolog [K20179]
* vps16 (130424808): vacuolar protein sorting-associated protein 16 homolog [K20180]
* vps18 (130434876): vacuolar protein sorting-associated protein 18 homolog [K20181]
* vps33a (130419072): vacuolar protein sorting-associated protein 33A [K20182]
* vps39 (130437175): vam6\/Vps39-like protein isoform X1 [K20183]
* vps41 (130413387): vacuolar protein sorting-associated protein 41 homolog isoform X1 [K20184]
* si:dkeyp-97e7.9 (130410240): DEP domain-containing mTOR-interacting protein [K20402]
* deptor (130432494): DEP domain-containing mTOR-interacting protein [K20402]
* atg16l2 (130428381): protein Atg16l2 [K20868]
* supt20h (130412123): transcription factor SPT20 homolog isoform X1 [K21245]
* nrbf2b (130438743): nuclear receptor-binding factor 2b [K21246]
* tp53inp2b (130409193): tumor protein p53-inducible nuclear protein 2 [K21247]
* vmp1 (130429137): vacuole membrane protein 1 [K21248]
* uvrag (130411785): UV radiation resistance-associated gene protein [K21249]
* tax1bp1a (130415494): tax1-binding protein 1 homolog A isoform X1 [K21347]
* tax1bp1b (130432785): tax1-binding protein 1 homolog B isoform X1 [K21347]
* calcoco2 (130439198): calcium-binding and coiled-coil domain-containing protein 2 [K21348]
* ulk1a (130407215): serine\/threonine-protein kinase ULK1a [K21357; EC 2.7.11.1]
* ulk1b (130407634): serine\/threonine-protein kinase ULK1 isoform X1 [K21357; EC 2.7.11.1]
* wdfy3 (130418978): WD repeat and FYVE domain-containing protein 3 isoform X1 [K22262]
* wdr45 (130411342): WD repeat domain phosphoinositide-interacting protein 4 [K22991]
* wdr45b (130439459): WD repeat domain phosphoinositide-interacting protein 3 [K22991]
* plekhm1 (130438851): pleckstrin homology domain-containing family M member 1 isoform X1 [K23282]
* c9orf72 (130432211): guanine nucleotide exchange factor C9orf72 homolog [K23609]
* wdr41 (130408521): WD repeat-containing protein 41 isoform X1 [K23610]
* smcr8b (130413162): guanine nucleotide exchange protein smcr8b [K23611]
* smcr8a (130426731): guanine nucleotide exchange protein smcr8a [K23611]
* epg5 (130419253): ectopic P granules protein 5 homolog [K23883]
* gorasp1b (130413098): Golgi reassembly-stacking protein [K26797]
* gorasp1a (130418539): Golgi reassembly-stacking protein [K26797]
* gorasp2 (130424633): Golgi reassembly-stacking protein [K26797]

This pathway is Autophagy - animal - Triplophysa dalaica.
KEGG pathway tdw04140
Class: Cellular Processes > Transport and catabolism
